Pathway: Pentose and glucuronate interconversions - Methanocella paludicola
KEGG pathway mpd00040
Organism: Methanocella paludicola (Prokaryotes > Archaea > Methanobacteriota > Methanocella)
The steps and any description are KEGG's general ones. This genome's genes are matched to them by orthology.
Class: Metabolism > Carbohydrate metabolism

## Reactions
* UDP-glucose <=> UDP-glucuronate. UDP-glucose + H2O + 2 NAD+ <=> UDP-glucuronate + 2 NADH + 2 H+ (R00286, EC 1.1.1.22). Catalysed by UDPglucose 6-dehydrogenase: ugd (MCP_2416), MCP_0949.
* 4-Deoxy-L-threo-hex-4-enopyranuronate <=> 5-Dehydro-4-deoxy-D-glucuronate (R13196, EC 4.2.99.25). Catalysed by unsaturated pyranuronate lyase: MCP_2503.
* D-Ribulose 1-phosphate <=> Glycerone phosphate + Glycolaldehyde (R12696, EC 4.1.2.17). Catalysed by L-fuculose-phosphate aldolase: MCP_2955.
